Organism: Nonomuraea fuscirosea. Proteins placed by automatic annotation (unreviewed entries).

Sub-pathway: dUMP from dCTP
Step 1 of 1: dCTP deaminase (dUMP-forming) (EC 3.5.4.30). Genes: dcd (B0I32_111158, A0A2T0MW46)
  dCTP + 2 H2O = dUMP + NH4(+) + diphosphate [RHEA:19205]

Sub-pathway: dUMP from dCTP (dUTP route)
Step 2 of 2: dUTP diphosphatase (EC 3.6.1.23). Genes: dut (B0I32_101184, A0A2T0NAR7)
  dUTP + H2O = dUMP + diphosphate + H(+) [RHEA:10248]

Pathway: dUMP biosynthesis (pyrimidine metabolism) in Nonomuraea fuscirosea.
